Organism: Georgenia subflava. Proteins placed by automatic annotation (unreviewed entries).

Sub-pathway: D-fructose 6-phosphate from N-acetylneuraminate
Step 3 of 5: N-acylglucosamine-6-phosphate 2-epimerase (EC 5.1.3.9). Genes: nanE (GB881_10625, A0A6N7EK69)
  an N-acyl-D-glucosamine 6-phosphate = an N-acyl-D-mannosamine 6-phosphate [RHEA:23932]
Step 5 of 5: glucosamine-6-phosphate deaminase (EC 3.5.99.6). Genes: nagB (GB881_10640, A0A6N7EJ86)
  alpha-D-glucosamine 6-phosphate + H2O = beta-D-fructose 6-phosphate + NH4(+) [RHEA:12172]

Pathway: N-acetylneuraminate degradation (amino-sugar metabolism) in Georgenia subflava.
